Pathway: Glycine, serine and threonine metabolism - Legionella sainthelensi
KEGG pathway lsh00260
Organism: Legionella sainthelensi (Prokaryotes > Bacteria > other Gammaproteobacteria > Legionella)
The steps and any description are KEGG's general ones. This genome's genes are matched to them by orthology.
Class: Metabolism > Amino acid metabolism

Serine is derived from 3-phospho-D-glycerate, an intermediate of glycolysis, and glycine is derived from serine. Threonine is an essential amino acid, which animals cannot synthesize. In bacteria and plants, threonine is derived from aspartate.

## Serine biosynthesis, glycerate-3P => serine (module M00020, complete in this genome)
1. 3-Phospho-D-glycerate <=> 3-Phosphonooxypyruvate. 3-Phospho-D-glycerate + NAD+ <=> 3-Phosphonooxypyruvate + NADH + H+ (R01513, EC 1.1.1.95). Catalysed by D-3-phosphoglycerate dehydrogenase / 2-oxoglutarate reductase: CAB17_07960.
2. 3-Phosphonooxypyruvate <=> O-Phospho-L-serine. O-Phospho-L-serine + 2-Oxoglutarate <=> 3-Phosphonooxypyruvate + L-Glutamate (R04173, EC 2.6.1.52). Catalysed by phosphoserine aminotransferase: serC (CAB17_13130).
3. O-Phospho-L-serine => L-Serine. O-Phospho-L-serine + H2O <=> L-Serine + Orthophosphate (R00582, EC 3.1.3.3). Catalysed by phosphoserine phosphatase: CAB17_07965.

## Glycine cleavage system (module M00621, complete in this genome)
1. Glycine + Lipoylprotein <=> [Protein]-S8-aminomethyldihydrolipoyllysine + CO2 (R03425, EC 1.4.4.2). Catalysed by glycine cleavage system P protein (glycine dehydrogenase) subunit 1: CAB17_03265; glycine cleavage system P protein (glycine dehydrogenase) subunit 2: CAB17_03275.
2. [Protein]-S8-aminomethyldihydrolipoyllysine + Tetrahydrofolate <=> Dihydrolipoylprotein + 5,10-Methylenetetrahydrofolate + Ammonia (R04125, EC 2.1.2.10). Catalysed by glycine cleavage system T protein (aminomethyltransferase): gcvT (CAB17_03255).
3. Dihydrolipoylprotein => Lipoylprotein. Dihydrolipoylprotein + NAD+ <=> Lipoylprotein + NADH + H+ (R03815, EC 1.8.1.4). Catalysed by dihydrolipoyl dehydrogenase: lpdA (CAB17_13330).
4. From the substrate of step 2: Glycine + Tetrahydrofolate => Ammonia + 5,10-Methylenetetrahydrofolate. Glycine + Tetrahydrofolate + NAD+ <=> 5,10-Methylenetetrahydrofolate + Ammonia + CO2 + NADH + H+ (R01221, EC 1.4.1.27). Catalysed by glycine cleavage system P protein (glycine dehydrogenase) subunit 1: CAB17_03265; glycine cleavage system P protein (glycine dehydrogenase) subunit 2: CAB17_03275; dihydrolipoyl dehydrogenase: lpdA; glycine cleavage system T protein (aminomethyltransferase): gcvT; glycine cleavage system H protein: gcvH (CAB17_03260).

## Further reactions
* L-Aspartate => 4-Phospho-L-aspartate. ATP + L-Aspartate <=> ADP + 4-Phospho-L-aspartate (R00480, EC 2.7.2.4). Catalysed by bifunctional diaminopimelate decarboxylase / aspartate kinase: CAB17_09710.
* 4-Phospho-L-aspartate => L-Aspartate 4-semialdehyde. L-Aspartate 4-semialdehyde + Orthophosphate + NADP+ <=> 4-Phospho-L-aspartate + NADPH + H+ (R02291, EC 1.2.1.11). Catalysed by aspartate-semialdehyde dehydrogenase: CAB17_07125.
* Glycine <=> L-Serine. 5,10-Methylenetetrahydrofolate + Glycine + H2O <=> Tetrahydrofolate + L-Serine (R00945, EC 2.1.2.1). Catalysed by glycine hydroxymethyltransferase: CAB17_08460, CAB17_13915.
* L-Serine => Pyruvate. L-Serine <=> Pyruvate + Ammonia (R00220, EC 4.3.1.17). Catalysed by L-serine dehydratase: CAB17_15710.
* Glycine <=> L-2-Amino-3-oxobutanoic acid. Acetyl-CoA + Glycine <=> CoA + L-2-Amino-3-oxobutanoic acid (R00371, EC 2.3.1.29). Catalysed by glycine C-acetyltransferase: CAB17_08375.
* Glycine <=> Glyoxylate. Glycine + 2-Oxoglutarate <=> Glyoxylate + L-Glutamate (R00372, EC 2.6.1.44). Catalysed by alanine-glyoxylate transaminase / (R)-3-amino-2-methylpropionate-pyruvate transaminase: CAB17_16240.
* L-Allothreonine => L-2-Amino-3-oxobutanoic acid. L-Allothreonine + NADP+ <=> L-2-Amino-3-oxobutanoic acid + NADPH + H+ (R10851, EC 1.1.1.381). Catalysed by 3-hydroxy acid dehydrogenase / malonic semialdehyde reductase: CAB17_06425.
* L-Threonine => L-2-Amino-3-oxobutanoic acid. L-Threonine + NAD+ <=> L-2-Amino-3-oxobutanoic acid + NADH + H+ (R01465, EC 1.1.1.103). Catalysed by threonine 3-dehydrogenase: CAB17_08380.
* L-Serine => Phosphatidylserine. CDP-diacylglycerol + L-Serine <=> CMP + Phosphatidylserine (R01800, EC 2.7.8.8). Catalysed by CDP-diacylglycerol---serine O-phosphatidyltransferase: pssA (CAB17_00370).
* L-Serine => L-Tryptophan. L-Serine + Indoleglycerol phosphate <=> L-Tryptophan + D-Glyceraldehyde 3-phosphate + H2O (R02722, EC 4.2.1.20). Catalysed by tryptophan synthase alpha chain: CAB17_10025; tryptophan synthase beta chain: trpB (CAB17_10020).
* D-Glycerate <=> Hydroxypyruvate. D-Glycerate + NAD+ <=> Hydroxypyruvate + NADH + H+ (R01388, EC 1.1.1.29). Catalysed by glycerate dehydrogenase: CAB17_15050.
* 2-Phospho-D-glycerate <=> 3-Phospho-D-glycerate (R01518, EC 5.4.2.11, 5.4.2.12). Catalysed by 2,3-bisphosphoglycerate-dependent phosphoglycerate mutase: CAB17_03325; 2,3-bisphosphoglycerate-independent phosphoglycerate mutase: CAB17_00270.

## Modules complete in this genome
* Serine biosynthesis, glycerate-3P => serine (M00020)
* Glycine cleavage system (M00621)
